Organism: Zea mays
Source: MapMan bin assignment (MapMan store resource 537)

Genes assigned to this bin (1):
- LOC100285671 (uncharacterized LOC100285671)

MapMan bin: RNA processing > pre-RNA splicing > U2-type-intron-specific major spliceosome > U4/U6 U5 small nuclear ribonucleoprotein particle (snRNP) > protein factor (USP39)
Identifier: 16.1.1.5.4
Parent bin: RNA processing > pre-RNA splicing > U2-type-intron-specific major spliceosome > U4/U6 U5 small nuclear ribonucleoprotein particle (snRNP)
